Virion - Lassa virus and SFTS virus - Colobus angolensis palliatus (Angola colobus)
KEGG pathway cang03273
Organism: Colobus angolensis palliatus (Angola colobus) (Eukaryotes > Animals > Mammals > Primates)
Genes are placed on KEGG's reference pathway by orthology. The organism may not use every step.
Class: Genetic Information Processing > Information processing in viruses

Genes
* DAG1 (105509700): dystroglycan 1 [K06265]
* TFRC (105525564): transferrin receptor protein 1 [K06503]
* LAMP1 (105505968): lysosome-associated membrane glycoprotein 1 [K06528]
* LAMP2 (105523214): lysosome-associated membrane glycoprotein 2 isoform X1 [K06528]
* 105512914: CD209 antigen isoform X1 [K06563]
* CD209 (105512917): CD209 antigen [K06563]
* NRP2 (105517375): neuropilin-2 isoform X1 [K06819]
* MYH14 (105514853): myosin heavy chain 9/10/11/14 [K10352]
* 105521724: myosin heavy chain 9/10/11/14 [K10352]
* MYH10 (105523696): myosin heavy chain 9/10/11/14 [K10352]
* MYH9 (105527826): myosin heavy chain 9/10/11/14 [K10352]
* PCDH9 (105504656): protocadherin delta 1 [K16498]
* PCDH11X (105508413): protocadherin delta 1 [K16498]
* PCDH1 (105510112): protocadherin delta 1 [K16498]
* PCDH20 (105512714): protocadherin delta 1 [K16498]
* PCDH7 (105516806): protocadherin delta 1 [K16498]
